Sulfur metabolism - Shigella dysenteriae 1617 (serotype 1)
KEGG pathway sdz00920
Organism: Shigella dysenteriae 1617 (serotype 1) (Prokaryotes > Bacteria > Enterobacteria > Shigella)
Genes are placed on KEGG's reference pathway by orthology. The organism may not use every step.
Class: Metabolism > Energy metabolism

Sulfur is an essential element for life and the metabolism of organic sulfur compounds plays an important role in the global sulfur cycle. Sulfur occurs in various oxidation states ranging from +6 in sulfate to -2 in sulfide (H2S). Sulfate reduction can occur in both an energy consuming assimilatory pathway and an energy producing dissimilatory pathway. The assimilatory pathway, which is found in a wide range of organisms, produces reduced sulfur compounds for the biosynthesis of S-containing amino acids and does not lead to direct excretion of sulfide. In the dissimilatory pathway, which is restricted to obligatory anaerobic bacterial and archaeal lineages, sulfate (or sulfur) is the terminal electron acceptor of the respiratory chain producing large quantities of inorganic sulfide. Both pathways start from the activation of sulfate by reaction with ATP to form adenylyl sulfate (APS). In the assimilatory pathway APS is converted to 3'-phosphoadenylyl sulfate (PAPS) and then reduced to sulfite, and sulfite is further reduced to sulfide by the assimilatory sulfite reductase. In the dissimilatory pathway APS is directly reduced to sulfite, and sulfite is further reduced to sulfide by the dissimilatory sulfite reductase. The capacity for oxidation of sulfur is quite widespread among bacteria and archaea, comprising phototrophs and chemolithoautotrophs. The SOX (sulfur-oxidation) system is a well-known sulfur oxidation pathway and is found in both photosynthetic and non-photosynthetic sulfur-oxidizing bacteria. Green sulfur bacteria and purple sulfur bacteria carry out anoxygenic photosynthesis with reduced sulfur compounds such as sulfide and elemental sulfur, as well as thiosulfate (in some species with the SOX system), as the electron donor for photoautotrophic growth. In some chemolithoautotrophic sulfur oxidizers (such as Thiobacillus denitrificans), it has been suggested that dissimilatory sulfur reduction enzymes operate in the reverse direction, forming a sulfur oxidation pathway from sulfite to APS and then to sulfate.

Assimilatory sulfate reduction, sulfate => H2S (module M00176, complete in this genome):
(1) Sulfate <=> Adenylyl sulfate. ATP + Sulfate <=> Diphosphate + Adenylyl sulfate (R00529, EC 2.7.7.4). Catalysed by sulfate adenylyltransferase subunit 1: Asd1617_03956; sulfate adenylyltransferase subunit 2: Asd1617_03958.
(2) Adenylyl sulfate => 3'-Phosphoadenylyl sulfate. ATP + Adenylyl sulfate <=> ADP + 3'-Phosphoadenylyl sulfate (R00509, EC 2.7.1.25). Catalysed by adenylylsulfate kinase: Asd1617_03955.
(3) 3'-Phosphoadenylyl sulfate => Sulfite. Thioredoxin + 3'-Phosphoadenylyl sulfate <=> Thioredoxin disulfide + Sulfite + Adenosine 3',5'-bisphosphate (R02021, EC 1.8.4.8). Catalysed by phosphoadenosine phosphosulfate reductase: Asd1617_03971.
(4) Sulfite <=> Hydrogen sulfide. Hydrogen sulfide + 3 NADP+ + 3 H2O <=> Sulfite + 3 NADPH + 3 H+ (R00858, EC 1.8.1.2). Catalysed by sulfite reductase (NADPH) flavoprotein alpha-component: Asd1617_03973; sulfite reductase (NADPH) hemoprotein beta-component: Asd1617_03972.

Cysteine biosynthesis, serine => cysteine (module M00021, complete in this genome):
(1) L-Serine => O-Acetyl-L-serine. L-Serine + Acetyl-CoA <=> O-Acetyl-L-serine + CoA (R00586, EC 2.3.1.30). Catalysed by serine O-acetyltransferase: Asd1617_05290, Asd1617_00937.
(2) O-Acetyl-L-serine + Hydrogen sulfide => L-Cysteine. O-Acetyl-L-serine + Hydrogen sulfide <=> L-Cysteine + Acetate (R00897, EC 2.5.1.47). Catalysed by cysteine synthase: Asd1617_03515.

Further reactions:
- 3'-Phosphoadenylyl sulfate => Adenylyl sulfate. 3'-Phosphoadenylyl sulfate + H2O <=> Adenylyl sulfate + Orthophosphate (R00508, EC 3.1.3.7). Catalysed by 3'(2'), 5'-bisphosphate nucleotidase: Asd1617_05754.
- O-Succinyl-L-homoserine + Hydrogen sulfide => Succinate + L-Homocysteine. O-Succinyl-L-homoserine + Hydrogen sulfide <=> L-Homocysteine + Succinate (R01288, EC 2.5.1.48). Catalysed by cystathionine gamma-synthase: Asd1617_04966.
- Dimethyl sulfoxide => Dimethyl sulfide. Dimethyl sulfide + Menaquinone + H2O <=> Dimethyl sulfoxide + Menaquinol (R09501, EC 1.8.5.3). Catalysed by anaerobic dimethyl sulfoxide reductase subunit A: Asd1617_03196; anaerobic dimethyl sulfoxide reductase subunit B: Asd1617_03194; anaerobic dimethyl sulfoxide reductase subunit C: Asd1617_03192.
- Thiosulfate => Sulfite. Thiosulfate + Cyanide ion <=> Sulfite + Thiocyanate (R01931, EC 2.8.1.1). Catalysed by thiosulfate/3-mercaptopyruvate sulfurtransferase: Asd1617_03660; thiosulfate sulfurtransferase: Asd1617_04826.
- Thiosulfate <=> Hydrogen sulfide + Sulfite. Thiosulfate + Menaquinol <=> Sulfite + Hydrogen sulfide + Menaquinone (R10149, EC 1.8.5.5). Catalysed by thiosulfate reductase cytochrome b subunit: Asd1617_02556.
- L-Homoserine => O-Succinyl-L-homoserine. Succinyl-CoA + L-Homoserine <=> CoA + O-Succinyl-L-homoserine (R01777, EC 2.3.1.46). Catalysed by homoserine O-succinyltransferase/O-acetyltransferase: Asd1617_05683.
- Taurine => Sulfite. Taurine + 2-Oxoglutarate + Oxygen <=> Sulfite + Aminoacetaldehyde + Succinate + CO2 (R05320, EC 1.14.11.17). Catalysed by taurine dioxygenase: Asd1617_00652.
- Alkanesulfonate => Sulfite. Alkanesulfonate + Reduced FMN + Oxygen <=> Aldehyde + FMN + Sulfite + H2O (R07210, EC 1.14.14.5). Catalysed by FMN reductase: Asd1617_03128; alkanesulfonate monooxygenase: Asd1617_03131, Asd1617_03130.
- Methanesulfonic acid => Sulfite. Methanesulfonic acid + Reduced FMN + Oxygen <=> FMN + Sulfite + H2O + Formaldehyde (R10206, EC 1.14.14.34, 1.14.14.5). Catalysed by FMN reductase: Asd1617_03128; alkanesulfonate monooxygenase: Asd1617_03131, Asd1617_03130.

Other genes on the map:
- Asd1617_03525: Sulfate-binding protein [K02048]
- Asd1617_05031: Sulfate-binding protein [K23163]
- Asd1617_03524: Sulfate transport system permease protein cysT [K02046]
- Asd1617_03523: Sulfate transport system permease protein cysW [K02047]
- Asd1617_03522: Sulfate transport ATP-binding protein cysA [K02045; EC 7.3.2.3]
- Asd1617_00656: Taurine-binding protein [K15551]
- Asd1617_00654: Taurine transport system permease protein tauC [K15552]
- Asd1617_00655: Taurine transport ATP-binding protein tauB [K10831; EC 7.6.2.7]
- Asd1617_03129: Alkanesulfonates-binding protein [K15553]
- Asd1617_03132: Alkanesulfonates transport system permease protein [K15554]
- Asd1617_03133: Alkanesulfonates transport ATP-binding protein [K15555; EC 7.6.2.14]

Modules complete in this genome:
- Cysteine biosynthesis, serine => cysteine (M00021)
- Assimilatory sulfate reduction, sulfate => H2S (M00176)
